PpGpp biosynthesis in Caloramator fervidus

Class: Purine metabolism. Proteins placed by automatic annotation (unreviewed entries).

Sub-pathway: ppGpp from GTP
Step 1 of 2: GTP diphosphokinase (EC 2.7.6.5). Genes: SAMN05660865_01347 (A0A1H5VZ31)
  GTP + ATP = guanosine 3'-diphosphate 5'-triphosphate + AMP [RHEA:22088]

Not placed at a step:
Other members. Genes: SAMN05660865_01630 (A0A1H5X0D6)
